Target: Cetn2
Organism: Mus musculus (translated from human by orthology)
Identifier: Q9R1K9
Protein name: Centrin-2

Regulation collected from pathway and interaction resources:
- Ccp110 (Centriolar coiled-coil protein of 110 kDa) activates Cetn2 [HINT, IntAct, SIGNOR, SPIKE, Wang; PMID 16760425, 35709258]
- Csnk2a1 (Casein kinase II subunit alpha) acts on Cetn2 [PhosphoSite; PMID 23844208, 24918055]
- Aurka (Aurora kinase A) activates Cetn2 [PhosphoSite, SIGNOR, Sparser, iPTMnet, phosphoELM; PMID 21731694]
- Pcm1 (Pericentriolar material 1 protein) activates Cetn2 [SIGNOR, Wang; PMID 12403812]
- Ppm1b (Protein phosphatase 1B) acts on Cetn2 [DEPOD; PMID 22820751]
- Signalling regulators without a cited paper, each acts on Cetn2: Prkaca [PhosphoSite, Wang, iPTMnet, phosphoELM]; Prkx [PhosphoSite, phosphoELM]
- Foxj1 (Forkhead box protein J1) induces transcription of Cetn2 [SIGNOR; PMID 23822649]
- Phosphorylation at Thr138 by Csnk2a1 [PhosphoSite]
- Phosphorylation at Ser170 by Aurka [PhosphoSite, SIGNOR, Sparser, phosphoELM; PMID 21731694]; Prkaca [PhosphoSite, phosphoELM]; Prkx [PhosphoSite, phosphoELM]
- Binding partners, no direction known: Poc5 [HINT, HuRI, IntAct; PMID 33961781, 35271311, 35709258, 25416956, 29892012, 31515488, 32296183]; Rad23b [SPIKE; PMID 11279143, 16713569]; Sfi1 [BioGRID, HINT, HPRD, IntAct, Lit-BM-17, SPIKE, Wang; PMID 14504268, 16956364, 19857500, 35271311, 16189514]; Sgsm1 [HINT, HuRI, IntAct; PMID 33961781, 35271311, 25416956, 32296183]; Usp44 [HINT, IntAct; PMID 19615732, 33961781, 28514442]; Xpc [HINT, HPRD, IntAct, LMPID, SPIKE; PMID 11279143, 16533048, 16627479, 17897675, 21962512, 33961781, 34591612, 34591642, 35271311, 37076618]